Primary bile acid biosynthesis in Oryzias latipes
Subsystem of Path2Models BMID000000140257, a genome-scale metabolic model of Oryzias latipes. It holds 35 reactions and 15 genes.
The model assigns no subsystems; reactions are grouped by the KEGG pathway of their KEGG reaction, so a group may be only a fragment of its pathway. Arrows are two-way because the pipeline did not curate directions.

reaction | equation | compartment | EC | gene rule | PMID
3alpha,7alpha,12alpha-trihydroxy-5beta-cholestan-26-oyl-CoA 25-epimerase | (25R)-3alpha,7alpha,12alpha-trihydroxy-5beta-cholestan-26-oyl-CoA(4-) ⇌ (25S)-3α,7α,12α-trihydroxy-5β-cholestanoyl-CoA | intracellular | 5.1.99.4 | amacr | -
cholesterol,hydrogen-donor:oxygen oxidoreductase (25-hydroxylating) | H2O + 25-hydroxycholesterol + an oxidized electron acceptor ⇌ cholesterol + AH2 + dioxygen | intracellular | 1.14.99.38 | ch25hl1.1 or ch25h | -
cholesterol,NADPH:oxygen oxidoreductase (24-hydroxylating) | H(+) + cholesterol + dioxygen + NADPH ⇌ (24S)-24-hydroxycholesterol + H2O + NADP(+) | intracellular | 1.14.13.98 | LOC101165021 or LOC101165274 | -
cholest-5-ene-3beta,27-diol,NADPH:oxygen oxidoreductase (7alpha-hydroxylating) | H2O + NADP(+) + 7alpha,26-dihydroxycholesterol ⇌ H(+) + dioxygen + NADPH + 26-hydroxycholesterol | intracellular | 1.14.13.100, 1.14.13.17, 1.14.13.60 | cyp7b1 or cyp7a1 | -
cholest-5-ene-3beta,25-diol,NADPH:oxygen oxidoreductase(7alpha-hydroxylating) | H(+) + dioxygen + NADPH + 25-hydroxycholesterol ⇌ 7alpha,25-dihydroxycholesterol + H2O + NADP(+) | intracellular | 1.14.13.100 | cyp7b1 | -
cholest-5-ene-3beta,26-diol,NADPH:oxygen oxidoreductase (26-hydroxylating) | H(+) + 3 H2O + 2 NADP(+) + cholest-5-en-3β-ol-26-oate ⇌ 2 H(+) + 2 dioxygen + 2 NADPH + 26-hydroxycholesterol | intracellular | 1.14.13.15 | LOC101156051 or cyp27a3 | -
7alpha,26-dihydroxy-4-cholesten-3-one,NADPH:oxygen oxidoreductase (26-hydroxylating) | 3 H2O + 2 NADP(+) + 7alpha-Hydroxy-3-oxo-4-cholestenoate ⇌ 2 H(+) + 2 dioxygen + 2 NADPH + 7alpha,26-dihydroxycholest-4-en-3-one | intracellular | 1.14.13.15 | LOC101156051 or cyp27a3 | -
7alpha,27-dihydroxycholesterol:NAD+ 3-oxidoreductase | H(+) + NADH(2-) + 7alpha,26-dihydroxycholest-4-en-3-one ⇌ NAD(+) + 7alpha,26-dihydroxycholesterol | intracellular | 1.1.1.145, 1.1.1.181 | LOC101172816 | -
3beta,7alpha-dihydroxy-5-cholestenoate:NAD+ 3-oxidoreductase | H(+) + NADH(2-) + 7alpha-Hydroxy-3-oxo-4-cholestenoate ⇌ 3beta,7alpha-Dihydroxy-5-cholestenoate + NAD(+) | intracellular | 1.1.1.181 | LOC101172816 | -
3beta-hydroxy-5-cholestenoate,NADPH:oxygen oxidoreductase (7alpha-hydroxylating) | H2O + NADP(+) + 3beta,7alpha-Dihydroxy-5-cholestenoate ⇌ H(+) + H(+) + dioxygen + NADPH + cholest-5-en-3β-ol-26-oate | intracellular | 1.14.13.100 | cyp7b1 | -
5beta-Cholestane-3alpha,7alpha,12alpha-triol,NADPH:oxygen oxidoreductase (26-hydroxylating) | H2O + NADP(+) + (25R)-5beta-cholestane-3alpha,7alpha,12alpha,26-tetrol ⇌ H(+) + dioxygen + NADPH + 5beta-cholestane-3alpha,7alpha,12alpha-triol | intracellular | 1.14.13.15 | LOC101156051 or cyp27a3 | -
Cholesterol,NADPH:oxygen oxidoreductase (7alpha-hydroxylating) | H2O + NADP(+) + 7alpha-hydroxycholesterol ⇌ H(+) + cholesterol + dioxygen + NADPH | intracellular | 1.14.13.17 | cyp7a1 | -
cholesterol 26-hydroxylase | H2O + NADP(+) + 26-hydroxycholesterol ⇌ H(+) + cholesterol + dioxygen + NADPH | intracellular | 1.14.13.15 | LOC101156051 or cyp27a3 | -
3alpha,7alpha,12alpha-trihydroxy-5beta-cholestanoate,NADPH:oxygen oxidoreductase (26-hydroxylating) | H2O + NADP(+) + (25R)-3alpha,7alpha,12alpha-trihydroxy-5beta-cholestan-26-oate ⇌ dioxygen + NADPH + (25R)-3alpha,7alpha,12alpha-trihydroxy-5beta-cholestan-26-al | intracellular | 1.14.13.15 | LOC101156051 or cyp27a3 | -
7alpha-hydroxycholest-4-en-3-one,NADPH:oxygen oxidoreductase(12alpha-hydroxylating) | H2O + NADP(+) + 7alpha,12alpha-dihydroxycholest-4-en-3-one ⇌ H(+) + dioxygen + 7alpha-hydroxycholest-4-en-3-one + NADPH | intracellular | 1.14.13.95 | LOC101157008 | -
5beta-cholestane-3alpha,7alpha-diol,NADPH:oxygen oxidoreductase (26-hydroxylating) | H(+) + dioxygen + NADPH + 5beta-cholestane-3alpha,7alpha-diol ⇌ 5beta-cholestane-3alpha,7alpha,26-triol + H2O + NADP(+) | intracellular | 1.14.13.15 | LOC101156051 or cyp27a3 | -
7alpha-Hydroxy-5beta-cholestan-3-one:NADP+ delta4-oxidoreductase | H(+) + 7alpha-hydroxycholest-4-en-3-one + NADPH ⇌ 7alpha-hydroxy-5beta-cholestan-3-one + NADP(+) | intracellular | 1.3.1.3, 1.3.99.6 | LOC101175316 | -
3alpha,7alpha-dihydroxy-5beta-cholestanate,NADPH:oxygen oxidoreductase (26-hydroxylating) | H2O + NADP(+) + (25R)-3alpha,7alpha-dihydroxy-5beta-cholestan-26-oate ⇌ 3alpha,7alpha-dihydroxy-5beta-cholestan-26-al + dioxygen + NADPH | intracellular | 1.14.13.15 | LOC101156051 or cyp27a3 | -
R08758 | 3alpha,7alpha-dihydroxy-5beta-cholestan-26-al ⇌ 5beta-cholestane-3alpha,7alpha,26-triol | intracellular | 1.14.13.15 | LOC101156051 or cyp27a3 | -
7alpha,12alpha-Dihydroxy-5beta-cholestan-3-one:NADP+ delta4-oxidoreductase | H(+) + NADPH + 7alpha,12alpha-dihydroxycholest-4-en-3-one ⇌ 7alpha,12alpha-dihydroxy-5beta-cholestan-3-one + NADP(+) | intracellular | 1.3.1.3, 1.3.99.6 | LOC101175316 | -
7alpha-Hydroxycholesterol:NAD+ 3-oxidoreductase | H(+) + NADH(2-) + 7alpha-hydroxycholest-4-en-3-one ⇌ 7alpha-hydroxycholesterol + NAD(+) | intracellular | 1.1.1.145, 1.1.1.181 | LOC101172816 | -
cholest-5-ene-3beta,7alpha,25-triol:NAD+ 3-oxidoreductase | H(+) + NADH(2-) + 7alpha,25-Dihydroxy-4-cholesten-3-one ⇌ 7alpha,25-dihydroxycholesterol + NAD(+) | intracellular | 1.1.1.181 | LOC101172816 | -
3alpha,7alpha,24-trihydroxy-5beta-cholestanoyl-CoA:NAD+ oxidoreductase | H(+) + NADH(2-) + 3α,7α-dihydroxy-24-oxo-5β-cholestanoyl CoA ⇌ (24R,25R)-3α,7α,24-trihydroxy-5β-cholestanoyl CoA + NAD(+) | intracellular | 1.1.1.35 | hsd17b4 | -
3alpha,7alpha,12alpha,24-tetrahydroxy-5beta-cholestanoyl-CoA:NAD+ oxidoreductase | H(+) + NADH(2-) + 3alpha,7alpha,12alpha-trihydroxy-24-oxo-5beta-cholestan-26-oyl-CoA(4-) ⇌ (24R,25R)-3alpha,7alpha,12alpha,24-tetrahydroxy-5beta-cholestan-26-oyl-CoA + NAD(+) | intracellular | 1.1.1.35 | hsd17b4 | -
(24R,25R)-3alpha,7alpha,12alpha,24-tetrahydroxy-5beta-cholestanoyl-CoA hydro-lyase | H2O + (24E)-3alpha,7alpha,12alpha-trihydroxy-5beta-cholest-24-en-26-oyl-CoA ⇌ (24R,25R)-3alpha,7alpha,12alpha,24-tetrahydroxy-5beta-cholestan-26-oyl-CoA | intracellular | 4.2.1.107 | hsd17b4 | -
(24S)-cholest-5-ene-3beta,7alpha,24-triol:NAD+ 3-oxidoreductase | H(+) + NADH(2-) + 7alpha,24-dihydroxycholest-4-en-3-one ⇌ (24S)-7alpha,24-dihydroxycholesterol + NAD(+) | intracellular | 1.1.1.181 | LOC101172816 | -
3alpha,7alpha,24-trihydroxy-5beta-cholestanoyl-CoA hydro-lyase [3alpha,7alpha-dihydroxy-5beta-cholest-24-enoyl-CoA-forming] | H2O + (24E)-3α,7α-dihydroxy-5β-cholest-24-enoyl-CoA ⇌ (24R,25R)-3α,7α,24-trihydroxy-5β-cholestanoyl CoA | intracellular | 4.2.1.107 | hsd17b4 | -
R08759 | (25R)-5beta-cholestane-3alpha,7alpha,12alpha,26-tetrol ⇌ (25R)-3alpha,7alpha,12alpha-trihydroxy-5beta-cholestan-26-al | intracellular | 1.14.13.15 | LOC101156051 or cyp27a3 | -
3alpha,7alpha,12alpha-trihydroxy-5beta-cholanoyl-CoA:propanoyl-CoA C-acyltransferase | CoA + 3alpha,7alpha,12alpha-trihydroxy-24-oxo-5beta-cholestan-26-oyl-CoA(4-) ⇌ choloyl-CoA + propionyl-CoA(4-) | intracellular | 2.3.1.154, 2.3.1.16, 2.3.1.176 | scp2a | -
choloyl-CoA hydrolase | H2O + choloyl-CoA ⇌ H(+) + CoA + cholate | intracellular | 3.1.2.27 | acot8 | -
Cholate:CoA ligase (AMP-forming) | diphosphate(3-) + AMP + choloyl-CoA ⇌ CoA + ATP + cholate | intracellular | 6.2.1.7 | acot8 | -
Propanoyl-CoA:acetyl-CoA C-acyltransferase | CoA + 3α,7α-dihydroxy-24-oxo-5β-cholestanoyl CoA ⇌ chenodeoxycholoyl-CoA + propionyl-CoA(4-) | intracellular | 2.3.1.154, 2.3.1.176 | scp2a | -
chenodeoxycholoyl-CoA hydrolase | H2O + chenodeoxycholoyl-CoA ⇌ H(+) + chenodeoxycholate + CoA | intracellular | 3.1.2.27 | acot8 | -
chenodeoxycholate:CoA ligase (AMP-forming) | diphosphate(3-) + AMP + chenodeoxycholoyl-CoA ⇌ chenodeoxycholate + CoA + ATP | intracellular | 6.2.1.7 | acot8 | -
3alpha,7alpha-dihydroxy-5beta-cholestanoyl-CoA 25-epimerase | (25R)-3alpha,7alpha-dihydroxy-5beta-cholestan-26-oyl-CoA(4-) ⇌ (25S)-3α,7α-dihydroxy-5β-cholestanoyl-CoA | intracellular | 5.1.99.4 | amacr | -

Genes: LOC101165021, LOC101165274, cyp7b1, cyp7a1, LOC101156051, cyp27a3, LOC101175316, amacr, ch25hl1.1, ch25h, hsd17b4, scp2a, LOC101172816, LOC101157008, acot8